Lipoate biosynthesis in Oerskovia KBS0722

Genome GCF_005937995.2 (Actinomycetota); 3 of 3 orthologous groups present.

- LipA, Lipoate synthase (COG0320; EC 2.8.1.8): FFI11_RS14945 (WP_138824215.1, 333 aa)
  [[Fe-S] cluster scaffold protein carrying a second [4Fe-4S](2+) cluster] + N(6)-octanoyl-L-lysyl-[protein] + 2 oxidized [2Fe-2S]-[ferredoxin] + 2 S-adenosyl-L-methionine + 4 H(+) = [[Fe-S] cluster scaffold protein] + N(6)-[(R)-dihydrolipoyl]-L-lysyl-[protein] + 4 Fe(3+) + 2 hydrogen sulfide + 2 5'-deoxyadenosine + 2 L-methionine + 2 reduced [2Fe-2S]-[ferredoxin]
- LipB, Lipoate-protein ligase B (COG0321; EC 2.3.1.181): FFI11_RS14935 (WP_138824217.1, 239 aa)
  octanoyl-[ACP] + L-lysyl-[protein] = N(6)-octanoyl-L-lysyl-[protein] + holo-[ACP] + H(+)
- LplA, Lipoate-protein ligase A (COG0095; EC 6.3.1.20): FFI11_RS17055 (WP_138823712.1, 349 aa)
  L-lysyl-[lipoyl-carrier protein] + (R)-lipoate + ATP = N(6)-[(R)-lipoyl]-L-lysyl-[lipoyl-carrier protein] + AMP + diphosphate + H(+)
